A KEGG organism pathway
Organism: Candidatus Phytoplasma fraxini (Prokaryotes > Bacteria > Mycoplasmatota > Phytoplasma)
Derived from the reference map by orthology, which does not show that the pathway is active here.
Only part of this genome's gene assignments is listed here.

## Reactions
  Pyruvate + Thiamin diphosphate => 2-(alpha-Hydroxyethyl)thiamine diphosphate. Pyruvate + Thiamin diphosphate <=> 2-(alpha-Hydroxyethyl)thiamine diphosphate + CO2 (R00014, EC 1.2.4.1). Catalysed by pyruvate dehydrogenase E1 component subunit alpha: pdhA (AshY1_03950); pyruvate dehydrogenase E1 component subunit beta: pdhB (AshY1_03960).
  2-(alpha-Hydroxyethyl)thiamine diphosphate + Enzyme N6-(lipoyl)lysine <=> [Dihydrolipoyllysine-residue acetyltransferase] S-acetyldihydrolipoyllysine + Thiamin diphosphate (R03270, EC 1.2.4.1). Catalysed by pyruvate dehydrogenase E1 component subunit alpha: pdhA; pyruvate dehydrogenase E1 component subunit beta: pdhB.
  [Dihydrolipoyllysine-residue acetyltransferase] S-acetyldihydrolipoyllysine <=> Acetyl-CoA + Enzyme N6-(dihydrolipoyl)lysine. Acetyl-CoA + Enzyme N6-(dihydrolipoyl)lysine <=> CoA + [Dihydrolipoyllysine-residue acetyltransferase] S-acetyldihydrolipoyllysine (R02569, EC 2.3.1.12). Catalysed by pyruvate dehydrogenase E2 component (dihydrolipoyllysine-residue acetyltransferase): pdhC (AshY1_03980).
  Acetyl phosphate <=> Acetate. ATP + Acetate <=> ADP + Acetyl phosphate (R00315, EC 2.7.2.1). Catalysed by acetate kinase: ackA (AshY1_03170).
  Phosphoenolpyruvate => Pyruvate. ATP + Pyruvate <=> ADP + Phosphoenolpyruvate (R00200, EC 2.7.1.40). Catalysed by pyruvate kinase: pyk (AshY1_03330).
  Phosphoenolpyruvate => Pyruvate. Nucleoside triphosphate + Pyruvate <=> NDP + Phosphoenolpyruvate (R02320, EC 2.7.1.40). Catalysed by pyruvate kinase: pyk.

Name of this pathway: Pyruvate metabolism - Candidatus Phytoplasma fraxini
KEGG pathway pfra00620
Class: Metabolism > Carbohydrate metabolism

## Modules complete in this genome
  Phosphate acetyltransferase-acetate kinase pathway, acetyl-CoA => acetate (M00579)
